Pathway: Peroxisome - Xanthomonas theicola
KEGG pathway xth04146
Organism: Xanthomonas theicola (Prokaryotes > Bacteria > other Gammaproteobacteria > Xanthomonas)
Genes are placed on KEGG's reference pathway by orthology. The organism may not use every step.
Only part of this genome's gene assignments is listed here.
Class: Cellular Processes > Transport and catabolism

## Genes
  G4Q83_19875: NADP-dependent isocitrate dehydrogenase [K00031; EC 1.1.1.42]
  G4Q83_04585: hydroxymethylglutaryl-CoA lyase [K01640; EC 4.1.3.4]
  G4Q83_04815: long-chain fatty acid--CoA ligase [K01897; EC 6.2.1.3]
  nudC (G4Q83_20895): NAD(+) diphosphatase [K03426; EC 3.6.1.22]
  G4Q83_00760: catalase [K03781; EC 1.11.1.6]
  G4Q83_18680: catalase family peroxidase [K03781; EC 1.11.1.6]
  G4Q83_10170: superoxide dismutase [K04564; EC 1.15.1.1]
  G4Q83_10530: superoxide dismutase [K04564; EC 1.15.1.1]
  G4Q83_19635: superoxide dismutase family protein [K04565; EC 1.15.1.1]
  G4Q83_19640: superoxide dismutase family protein [K04565; EC 1.15.1.1]
